A KEGG organism pathway
Organism: Paenibacillus elgii (Prokaryotes > Bacteria > Bacilli > Paenibacillus)
Projected from a reference pathway through KEGG orthologs, so not all of it need apply to this organism.
Only part of this genome's gene assignments is listed here.

Reaction sequence 1 (genes listed for only part of it)
Step 1: D-Glucose 1-phosphate => UDP-glucose. UTP + D-Glucose 1-phosphate <=> Diphosphate + UDP-glucose (R00289, EC 2.7.7.9). Catalysed by UTP--glucose-1-phosphate uridylyltransferase: galU (ACJ7K1_01865), galU (ACJ7K1_06580), galU (ACJ7K1_19410), galU (ACJ7K1_28570).
Step 2: UDP-glucose => Amylose. Reaction R00292.
Step 3: From the substrate of step 1: D-Glucose 1-phosphate => ADP-glucose. ATP + D-Glucose 1-phosphate <=> Diphosphate + ADP-glucose (R00948, EC 2.7.7.27). Catalysed by glucose-1-phosphate adenylyltransferase: ACJ7K1_12915.
Step 4: ADP-glucose => Amylose. ADP-glucose + Amylose <=> ADP + Amylose (R02421, EC 2.4.1.21). Catalysed by starch synthase: glgA (ACJ7K1_12925).
Step 5: Amylose <=> Starch (R02110, EC 2.4.1.18). Catalysed by 1,4-alpha-glucan branching enzyme: glgB (ACJ7K1_12910).

Further reactions
  Starch => D-Glucose 1-phosphate. Starch + Orthophosphate <=> Amylose + D-Glucose 1-phosphate (R02111, EC 2.4.1.1). Catalysed by glycogen phosphorylase: glgP (ACJ7K1_25680).
  D-Glucose => D-Glucose 6-phosphate. ATP + D-Glucose <=> ADP + D-Glucose 6-phosphate (R00299, EC 2.7.1.2). Catalysed by glucokinase: ACJ7K1_09160, ACJ7K1_30225.
  6-Phospho-beta-D-glucosyl-(1,4)-D-glucose => D-Glucose 6-phosphate + D-Glucose. 6-Phospho-beta-D-glucosyl-(1,4)-D-glucose + H2O <=> D-Glucose + D-Glucose 6-phosphate (R00839, EC 3.2.1.86). Catalysed by 6-phospho-beta-glucosidase: ACJ7K1_22170.
  D-Fructose => D-Fructose 6-phosphate. ATP + D-Fructose <=> ADP + D-Fructose 6-phosphate (R00760, EC 2.7.1.4). Catalysed by fructokinase: ACJ7K1_21110.

The pathway described above: Starch and sucrose metabolism - Paenibacillus elgii
KEGG pathway pelg00500
Class: Metabolism > Carbohydrate metabolism

Modules complete in this genome
  Glycogen biosynthesis, glucose-1P => glycogen/starch (M00854)
